Path2Models BMID000000141879: Reactions with no subsystem (part 1 of 5)
Organism: Psychrobacter cryohalolentis (strain K5)
655 reactions and 397 genes.

1. methanol:hydrogen-peroxide oxidoreductase, EC 1.11.1.21, 1.11.1.6, 1.11.1.7
   2 H2O + formaldehyde ⇌ methanol + hydrogen peroxide  (intracellular)
   Genes: PCRYO_RS02920 [Pcryo_0560] or PCRYO_RS10225 [Pcryo_1999]

2. MNXR62022_i, EC 3.1.1.61
   methanol + peptidyl-glutamate ⇌ a protein-L-glutamate--O5-methyl-ester + H2O  (intracellular)
   Genes: MetaCyc_GHE9_2138_MONOMER

3. MNXR61903_i, EC 2.1.1.80
   S-adenosyl-L-methionine + peptidyl-glutamate ⇌ a protein-L-glutamate--O5-methyl-ester + S-adenosyl-L-homocysteine  (intracellular)
   Genes: MetaCyc_GHE9_2140_MONOMER

4. MNXR36762_i, EC 2.1.1.201
   H(+) + 5-methoxy-2-methyl-3-octaprenylhydroquinone + S-adenosyl-L-homocysteine ⇌ S-adenosyl-L-methionine + 6-methoxy-2-octaprenylhydroquinone  (intracellular)
   Genes: MetaCyc_GHE9_712_MONOMER

5. MNXR36761_i, EC 1.14.13.-
   H2O + NADP(+) + 6-methoxy-2-octaprenylhydroquinone ⇌ H(+) + 2-methoxy-6-(all-trans-octaprenyl)phenol + dioxygen + NADPH  (intracellular)
   Genes: MetaCyc_GHE9_616_MONOMER

6. L-phenylalanine,tetrahydrobiopterin:oxygen oxidoreductase(4-hydroxylating), EC 1.14.16.1
   5,6,7,8-tetrahydrobiopterin + dioxygen + L-phenylalanine ⇌ 4a-hydroxytetrahydrobiopterin + L-tyrosine zwitterion  (intracellular)
   Genes: MetaCyc_GHE9_1586_MONOMER

7. MNXR37718_i, EC 4.2.1.96
   4a-hydroxytetrahydrobiopterin ⇌ H2O + 7,8-dihydrobiopterin  (intracellular)
   Genes: MetaCyc_GHE9_143_MONOMER or MetaCyc_GHE9_1585_MONOMER

8. MNXR37719_i, EC 1.5.1.-
   5,6,7,8-tetrahydrobiopterin + NAD(+) ⇌ H(+) + NADH(2-) + 7,8-dihydrobiopterin  (intracellular)

9. 2-Propyn-1-al:NAD+ oxidoreductase, EC 1.2.1.3
   H2O + prop-2-ynal + NAD(+) ⇌ 2 H(+) + NADH(2-) + propynoate  (intracellular)
   Genes: amaB [Pcryo_0895] or PCRYO_RS05235 [Pcryo_1015] or PCRYO_RS06240 [Pcryo_1216] or PCRYO_RS09275 [Pcryo_1815] or exaC [Pcryo_1844]

10. pyruvate:NAD+ 2-oxidoreductase (CoA-acetylating), EC 1.2.1.-, 1.2.1.51, 1.2.4.1, 1.8.1.4, 2.3.1.12
   CoA + pyruvate + NAD(+) ⇌ NADH(2-) + CO(2) + acetyl-CoA(4-)  (intracellular)
   Genes: lpdA [Pcryo_0113] or PCRYO_RS04020 [Pcryo_0774] or aceE [Pcryo_1050] or PCRYO_RS05415 [Pcryo_1051] or MetaCyc_GHE9_1080_MONOMER

11. Acetyl-CoA:carbon-dioxide ligase (ADP-forming), EC 6.4.1.2
   acetyl-CoA(4-) + Carboxybiotin-carboxyl-carrier protein ⇌ malonyl-CoA(5-) + Holo-[carboxylase]  (intracellular)
   Genes: PCRYO_RS00890 [Pcryo_0174] or accD [Pcryo_0469] or accC [Pcryo_1164] or accB [Pcryo_1165]

12. biotin-carboxyl-carrier-protein:carbon-dioxide ligase (ADP-forming), EC 6.3.4.14
   ATP + bicarbonate + Holo-[carboxylase] ⇌ Carboxybiotin-carboxyl-carrier protein + ADP + phosphate  (intracellular)
   Genes: accC [Pcryo_1164] or PCRYO_RS00890 [Pcryo_0174] or accD [Pcryo_0469] or accB [Pcryo_1165]

13. MNXR61851_i, EC 2.3.1.9
   CoA + acetoacetyl-CoA ⇌ 2 acetyl-CoA(4-)  (intracellular)
   Genes: MetaCyc_GHE9_288_MONOMER or MetaCyc_GHE9_1098_MONOMER or MetaCyc_GHE9_1266_MONOMER or MetaCyc_GHE9_1290_MONOMER or MetaCyc_GHE9_1570_MONOMER

14. MNXR61944_i, EC 2.3.1.86
   H(+) + NADH(2-) + acetyl-CoA(4-) + NADPH + malonyl-CoA ⇌ CoA + CO(2) + acyl-CoA + NADP(+) + NAD(+)  (intracellular)
   Genes: MetaCyc_GHE9_349_MONOMER

15. 2-Oxoglutarate dehydrogenase complex, EC 1.2.1.52, 1.2.4.2, 1.8.1.4, 2.3.1.61
   CoA + 2-oxoglutarate + NAD(+) ⇌ NADH(2-) + CO(2) + succinyl-CoA(5-)  (intracellular)
   Genes: PCRYO_RS00570 [Pcryo_0111] or odhB [Pcryo_0112] or lpdA [Pcryo_0113] or PCRYO_RS04020 [Pcryo_0774]

16. 2-oxoglutarate:[dihydrolipoyllysine-residue succinyltransferase]-lipoyllysine 2-oxidoreductase (decarboxylating, acceptor-succinylating), EC 1.2.4.2
   2 H(+) + 2-oxoglutarate + Enzyme N6-(lipoyl)lysine ⇌ CO(2) + [Dihydrolipoyllysine-residue succinyltransferase] S-succinyldihydrolipoyllysine  (intracellular)
   Genes: PCRYO_RS00570 [Pcryo_0111] or odhB [Pcryo_0112] or lpdA [Pcryo_0113] or PCRYO_RS04020 [Pcryo_0774]

17. RXN-13158.c, EC 1.1.1.85
   NAD(+) + (2R,3S)-3-isopropylmalate(2-) ⇌ NADH(2-) + CO(2) + 4-methyl-2-oxopentanoate  (intracellular)
   Genes: leuB [Pcryo_1571] or MetaCyc_GHE9_1603_MONOMER

18. MNXR22907_i, EC 4.1.1.1
   H(+) + 4-methyl-2-oxopentanoate ⇌ CO(2) + 3-methylbutanal  (intracellular)
   Genes: MetaCyc_GHE9_993_MONOMER

19. MNXR20389_i, EC 1.4.4.2
   glycine + a [glycine-cleavage complex H protein] N6-lipoyl-L-lysine ⇌ a [glycine-cleavage complex H protein] N6-aminomethyldihydrolipoyl-L-lysine + CO(2)  (intracellular)
   Genes: MetaCyc_GHE9_830_MONOMER

20. MNXR20390_i, EC 2.1.2.10
   a [glycine-cleavage complex H protein] N6-aminomethyldihydrolipoyl-L-lysine + (6S)-5,6,7,8-tetrahydrofolate ⇌ a [glycine-cleavage complex H protein] N6-dihydrolipoyl-L-lysine + NH4(+) + (6R)-5,10-methylenetetrahydrofolate  (intracellular)
   Genes: MetaCyc_GHE9_172_MONOMER or MetaCyc_GHE9_833_MONOMER

21. MNXR23378_i, EC 1.8.1.4
   H(+) + NADH(2-) + a [glycine-cleavage complex H protein] N6-lipoyl-L-lysine ⇌ a [glycine-cleavage complex H protein] N6-dihydrolipoyl-L-lysine + NAD(+)  (intracellular)

22. L-Histidinol:NAD+ oxidoreductase, EC 1.1.1.23
   3 H(+) + 2 NADH(2-) + L-histidine zwitterion ⇌ L-histidinol(1+) + H2O + 2 NAD(+)  (intracellular)
   Genes: hisD [Pcryo_2192] or MetaCyc_GHE9_2236_MONOMER

23. RXN-13872
   NAD(+) ⇌ cyclic ADP-ribose: C15H20N5O13P2 + nicotinamide  (intracellular)

24. RXN-13873
   cyclic ADP-ribose: C15H20N5O13P2 + H2O ⇌ ADP-D-ribose + H(+)  (intracellular)

25. MNXR26379_i, EC 1.17.1.4
   2 H(+) + NADH(2-) + urate ⇌ 9H-xanthine + H2O + NAD(+)  (intracellular)
   Genes: MetaCyc_GHE9_1171_MONOMER

26. Dihydrolipoamide:NAD+ oxidoreductase, EC 1.8.1.4
   H(+) + NADH(2-) + lipoamide ⇌ (R)-dihydrolipoamide + NAD(+)  (intracellular)
   Genes: MetaCyc_GHE9_116_MONOMER or MetaCyc_GHE9_801_MONOMER

27. MNXR61473_i, EC 1.8.1.4
   H(+) + NADH(2-) + a [lipoyl-carrier protein] N6-lipoyl-L-lysine ⇌ a [lipoyl-carrier protein] N6-dihydrolipoyl-L-lysine + NAD(+)  (intracellular)
   Genes: MetaCyc_GHE9_116_MONOMER or MetaCyc_GHE9_801_MONOMER

28. MNXR22918_i, EC 1.8.1.4
   H(+) + NADH(2-) + an [apo BCAA dehydrogenase E2 protein] N6-lipoyl-L-lysine ⇌ an [apo BCAA dehydrogenase E2 protein] N6-dihydrolipoyl-L-lysine + NAD(+)  (intracellular)

29. MNXR19382_i, EC 2.3.1.168
   isobutyryl-CoA + an [apo BCAA dehydrogenase E2 protein] N6-dihydrolipoyl-L-lysine ⇌ an [apo BCAA dehydrogenase E2 protein] N6-S-[2-methylpropanoyl]dihydrolipoyl-L-lysine + CoA  (intracellular)

30. MNXR61463_i, EC 1.2.4.4
   H(+) + 3-methyl-2-oxobutanoate + an [apo BCAA dehydrogenase E2 protein] N6-lipoyl-L-lysine ⇌ an [apo BCAA dehydrogenase E2 protein] N6-S-[2-methylpropanoyl]dihydrolipoyl-L-lysine + CO(2)  (intracellular)

31. MNXR20414_i, EC 1.3.8.6
   CO(2) + crotonoyl-CoA(4-) + a reduced electron-transfer flavoprotein ⇌ an oxidized electron-transfer flavoprotein + glutaryl-CoA(5-)  (intracellular)
   Genes: MetaCyc_GHE9_844_MONOMER

32. MNXR62994_i, EC 1.3.8.1
   an oxidized electron-transfer flavoprotein + a short-chain 2,3,4-saturated fatty acyl CoA ⇌ a reduced electron-transfer flavoprotein + a short-chain trans-2,3-dehydroacyl-CoA  (intracellular)
   Genes: MetaCyc_GHE9_1547_MONOMER

33. MNXR20180_i, EC 1.3.8.1
   crotonoyl-CoA(4-) + a reduced electron-transfer flavoprotein ⇌ an oxidized electron-transfer flavoprotein + butanoyl-CoA  (intracellular)

34. MNXR63112_i, EC 1.3.8.7
   an oxidized electron-transfer flavoprotein + decanoyl-CoA ⇌ a reduced electron-transfer flavoprotein + trans-dec-2-enoyl-CoA  (intracellular)
   Genes: MetaCyc_GHE9_2163_MONOMER

35. MNXR62459_i, EC 1.3.8.7
   an oxidized electron-transfer flavoprotein + a medium-chain 2,3,4-saturated fatty acyl CoA ⇌ a reduced electron-transfer flavoprotein + a medium-chain trans-2,3-dehydroacyl-CoA  (intracellular)
   Genes: MetaCyc_GHE9_2163_MONOMER

36. MNXR61857_i, EC 1.3.8.-
   an oxidized electron-transfer flavoprotein + a 2,3,4-saturated fatty acyl CoA ⇌ a reduced electron-transfer flavoprotein + a trans-2-enoyl-CoA  (intracellular)
   Genes: MetaCyc_GHE9_2163_MONOMER

37. MNXR20413_i, EC 1.3.8.-
   an oxidized electron-transfer flavoprotein + glutaryl-CoA(5-) ⇌ a reduced electron-transfer flavoprotein + trans-glutaconyl-CoA  (intracellular)
   Genes: MetaCyc_GHE9_844_MONOMER

38. MNXR61470_i, EC 1.5.5.1
   a reduced electron-transfer flavoprotein + L-glutamine residue ⇌ an ubiquinol + an oxidized electron-transfer flavoprotein  (intracellular)
   Genes: MetaCyc_GHE9_2295_MONOMER

39. MNXR63900_i, EC 1.1.5.3
   L-glutamine residue + sn-glycerol 3-phosphate(2-) ⇌ an ubiquinol + glycerone phosphate  (intracellular)
   Genes: MetaCyc_GHE9_14_MONOMER

40. MNXR63948_i, EC 1.3.5.2, 1.3.99.11
   (S)-dihydroorotate + L-glutamine residue ⇌ an ubiquinol + orotate  (intracellular)
   Genes: MetaCyc_GHE9_1131_MONOMER

41. MNXR63912_i, EC 1.6.5.3, 1.6.5.9
   H(+) + NADH(2-) + L-glutamine residue ⇌ an ubiquinol + NAD(+)  (intracellular)
   Genes: MetaCyc_GHE9_597_MONOMER

42. MNXR62045_i, EC 1.6.5.3
   5 H(+) + NADH(2-) + L-glutamine residue ⇌ 4 H(+) + an ubiquinol + NAD(+)  (intracellular)
   Genes: MetaCyc_GHE9_597_MONOMER or MetaCyc_GHE9_606_MONOMER or MetaCyc_GHE9_598_MONOMER or MetaCyc_GHE9_600_MONOMER or MetaCyc_GHE9_602_MONOMER or MetaCyc_GHE9_603_MONOMER or MetaCyc_GHE9_604_MONOMER or MetaCyc_GHE9_608_MONOMER

43. MNXR21696_i, EC 2.1.1.64
   H(+) + an ubiquinol + S-adenosyl-L-homocysteine ⇌ S-adenosyl-L-methionine + a demethylated ubiquinol  (intracellular)
   Genes: MetaCyc_GHE9_133_MONOMER

44. S-Adenosyl-L-methionine:unsaturated-phospholipid methyltransferase (cyclizing), EC 2.1.1.79
   H(+) + S-adenosyl-L-homocysteine + a phospholipid cyclopropane fatty acid ⇌ a phospholipid olefinic fatty acid + S-adenosyl-L-methionine  (intracellular)
   Genes: MetaCyc_GHE9_757_MONOMER

45. MNXR49860_i, EC 2.8.1.-
   H(+) + S-adenosyl-L-homocysteine + 5'-deoxyadenosine + L-methionine zwitterion + an unsulfurated sulfur acceptor + 2-methylthio-N-6-isopentyl adenosine-37 tRNA ⇌ 2 S-adenosyl-L-methionine + N-6-isopentyl adenosine-37 tRNA + S-sulfanyl-[acceptor]  (intracellular)
   Genes: MetaCyc_GHE9_2089_MONOMER

46. MNXR49040_i, EC 2.8.1.6
   H(+) + biotin + 2 5'-deoxyadenosine + 2 L-methionine zwitterion + an unsulfurated sulfur acceptor ⇌ dethiobiotin(1-) + 2 S-adenosyl-L-methionine + S-sulfanyl-[acceptor]  (intracellular)
   Genes: MetaCyc_GHE9_2193_MONOMER

47. MNXR63990_i, EC 2.8.1.8
   2 5'-deoxyadenosine + 2 L-methionine zwitterion + a [lipoyl-carrier protein] N6-lipoyl-L-lysine ⇌ 2 S-adenosyl-L-methionine + a [lipoyl-carrier protein] N6-octanoyl-L-lysine + 2 hydrogen sulfide  (intracellular)
   Genes: MetaCyc_GHE9_771_MONOMER

48. MNXR63877_i
   ATP + octanoate + lipoylprotein ⇌ diphosphate(3-) + AMP + a [lipoyl-carrier protein] N6-octanoyl-L-lysine  (intracellular)

49. MNXR63989_i, EC 2.3.1.181
   an octanoyl-[acp] + lipoylprotein ⇌ a [lipoyl-carrier protein] N6-octanoyl-L-lysine + holo-[acyl-carrier protein]  (intracellular)
   Genes: MetaCyc_GHE9_1114_MONOMER

50. RXN3O-5304
   a stearoyl-[acp] + CoA ⇌ stearoyl-CoA(4-) + holo-[acyl-carrier protein]  (intracellular)
   Genes: MetaCyc_GHE9_349_MONOMER

51. MNXR62017_i, EC 2.3.1.39
   H(+) + holo-[acyl-carrier protein] + malonyl-CoA ⇌ CoA + a malonyl-[acp]  (intracellular)
   Genes: MetaCyc_GHE9_532_MONOMER or MetaCyc_GHE9_349_MONOMER

52. MNXR37413_i, EC 2.3.1.41
   a 3-oxo-pimelyl-[acp] methyl ester + CO(2) + holo-[acyl-carrier protein] ⇌ a glutaryl-[acp] methyl ester + a malonyl-[acp]  (intracellular)
   Genes: MetaCyc_GHE9_1442_MONOMER

53. MNXR64084_i, EC 2.3.1.41
   a cis-delta15-C34:1-[acp] + a malonyl-[acp] ⇌ a cis-delta17-3-oxo-C36:1-[acp] + CO(2) + holo-[acyl-carrier protein]  (intracellular)
   Genes: MetaCyc_GHE9_1442_MONOMER

54. MNXR64086_i, EC 1.1.1.100
   H(+) + a cis-delta17-3-oxo-C36:1-[acp] + NADPH ⇌ a cis-delta17-3-hydroxyC36:1-[acp] + NADP(+)  (intracellular)
   Genes: MetaCyc_GHE9_533_MONOMER

55. MNXR23869_i, EC 1.3.1.39
   H(+) + NADPH + a trans oct-2-enoyl-[acp] ⇌ NADP(+) + an octanoyl-[acp]  (intracellular)
   Genes: MetaCyc_GHE9_349_MONOMER

56. MNXR63794_i, EC 2.3.1.41
   H(+) + an octanoyl-[acp] + malonyl-CoA ⇌ CoA + CO(2) + a 3-oxo-decanoyl-[acp]  (intracellular)
   Genes: MetaCyc_GHE9_2233_MONOMER or MetaCyc_GHE9_2320_MONOMER or MetaCyc_GHE9_349_MONOMER or MetaCyc_GHE9_1442_MONOMER

57. MNXR23871_i, EC 1.1.1.100
   H(+) + NADPH + a 3-oxo-decanoyl-[acp] ⇌ NADP(+) + an (R)-3-hydroxydecanoyl-[acp]  (intracellular)
   Genes: MetaCyc_GHE9_533_MONOMER

58. MNXR20342_i, EC 4.2.1.59
   H2O + a trans-Δ2-decenoyl-[acp] ⇌ an (R)-3-hydroxydecanoyl-[acp]  (intracellular)

59. Ferredoxin:NADP+ oxidoreductase, EC 1.18.1.2
   H(+) + 2 reduced ferredoxin + NADP(+) ⇌ 2 oxidized ferredoxin + NADPH  (intracellular)
   Genes: MetaCyc_GHE9_1566_MONOMER

60. plastocyanin:ferredoxin oxidoreductase (light-dependent), EC 1.97.1.12
   reduced ferredoxin + an oxidized plastocyanin ⇌ oxidized ferredoxin + hnu + a reduced plastocyanin  (intracellular)

61. MNXR26753_i, EC 1.10.3.9
   2 plastoquinol-9 + dioxygen ⇌ 2 plastoquinone-9 + 2 H2O + 4 hnu  (intracellular)
   Genes: MetaCyc_GHE9_597_MONOMER

62. Plastoquinol:oxidized-plastocyanin oxidoreductase, EC 1.10.9.1, 1.10.99.1
   2 H(+) + plastoquinol-9 + 2 an oxidized plastocyanin ⇌ 4 H(+) + plastoquinone-9 + 2 a reduced plastocyanin  (intracellular)

63. MNXR61480_i, EC 1.2.7.3
   CO(2) + 2 reduced ferredoxin + succinyl-CoA ⇌ CoA + 2 oxidized ferredoxin + 2-oxoglutarate  (intracellular)

64. MNXR3069_i, EC 1.1.1.42
   D-threo-isocitrate(3-) + NADP(+) ⇌ CO(2) + 2-oxoglutarate + NADPH  (intracellular)
   Genes: MetaCyc_GHE9_324_MONOMER or MetaCyc_GHE9_325_MONOMER

65. L-Lysine:2-oxoglutarate 6-aminotransferase, EC 2.6.1.36
   2-oxoglutarate + L-lysinium(1+) ⇌ allysine zwitterion + L-glutamate  (intracellular)

66. MNXR62712_i, EC 2.6.1.-
   H(+) + 2-oxoglutarate + an aminated amine donor ⇌ L-glutamate + a deaminated amine donor  (intracellular)

67. MNXR63614_i, EC 6.3.5.11
   2 H2O + 2 ATP + 2 L-glutamine zwitterion + cobyrinate ⇌ 3 H(+) + 2 ADP + 2 L-glutamate + 2 phosphate + cob(II)yrinic acid a,c diamide(4-)  (intracellular)
   Genes: MetaCyc_GHE9_2559_MONOMER or MetaCyc_GHE9_1088_MONOMER or MetaCyc_GHE9_1622_MONOMER

68. MNXR62101_i, EC 1.16.8.1
   3 H(+) + flavin mononucleotide + 2 cob(I)yrinate a,c-diamide ⇌ FMNH2 + 2 cob(II)yrinic acid a,c diamide(4-)  (intracellular)

69. MNXR23444_i, EC 1.14.99.40
   H(+) + NADH(2-) + FMNH2 + dioxygen ⇌ 5,6-dimethylbenzimidazole + D-erythrose 4-phosphate(2-) + unknown + NAD(+)  (intracellular)

70. MNXR24110_i, EC 1.8.1.4
   H(+) + NADH(2-) + a [pyruvate dehydrogenase E2 protein] N6-lipoyl-L-lysine ⇌ a [pyruvate dehydrogenase E2 protein] N6-dihydrolipoyl-L-lysine + NAD(+)  (intracellular)
   Genes: MetaCyc_GHE9_1080_MONOMER

71. MNXR24111_i, EC 2.3.1.12
   CoA + a [pyruvate dehydrogenase E2 protein] N6-S-acetyldihydrolipoyl-L-lysine ⇌ a [pyruvate dehydrogenase E2 protein] N6-dihydrolipoyl-L-lysine + acetyl-CoA(4-)  (intracellular)
   Genes: MetaCyc_GHE9_1080_MONOMER

72. MNXR62028_i, EC 2.3.1.9
   CoA + 2-methylacetoacetyl-CoA(4-) ⇌ acetyl-CoA(4-) + propanoyl-CoA  (intracellular)
   Genes: MetaCyc_GHE9_288_MONOMER or MetaCyc_GHE9_1098_MONOMER or MetaCyc_GHE9_1266_MONOMER or MetaCyc_GHE9_1290_MONOMER or MetaCyc_GHE9_1570_MONOMER

73. MNXR62080_i, EC 6.4.1.3
   H(+) + ADP + phosphate + (S)-methylmalonyl-CoA ⇌ ATP + bicarbonate + propanoyl-CoA  (intracellular)
   Genes: MetaCyc_GHE9_350_MONOMER

74. MNXR61460_i, EC 1.2.1.27
   H(+) + NADH(2-) + bicarbonate + propanoyl-CoA ⇌ CoA + H2O + 2-methyl-3-oxopropanoate + NAD(+)  (intracellular)
   Genes: MetaCyc_GHE9_1548_MONOMER

75. MNXR22917_i, EC 1.8.1.4
   H(+) + NADH(2-) + a [2-oxoglutarate dehydrogenase E2 protein] N6-lipoyl-L-lysine ⇌ a [2-oxoglutarate dehydrogenase E2 protein] N6-dihydrolipoyl-L-lysine + NAD(+)  (intracellular)

76. MNXR63852_i, EC 2.3.1.61
   H(+) + a [2-oxoglutarate dehydrogenase E2 protein] N6-dihydrolipoyl-L-lysine + succinyl-CoA ⇌ CoA + a [2-oxoglutarate dehydrogenase E2 protein] N6-S-succinyldihydrolipoyl-L-lysine  (intracellular)

77. MNXR19607_i, EC 1.2.4.2
   2 H(+) + a [2-oxoglutarate dehydrogenase E2 protein] N6-lipoyl-L-lysine + 2-oxoglutarate ⇌ a [2-oxoglutarate dehydrogenase E2 protein] N6-S-succinyldihydrolipoyl-L-lysine + CO(2)  (intracellular)
   Genes: MetaCyc_GHE9_114_MONOMER

78. 3-methyl-2-oxobutanoate:NAD+ oxidoreductase (CoA-mehtylpropanoylating), EC 1.2.1.25
   CoA + 3-methyl-2-oxobutanoate + NAD(+) ⇌ NADH(2-) + CO(2) + isobutyryl-CoA  (intracellular)

79. MNXR62641_i, EC 2.5.1.3
   2 H(+) + 2-Methyl-4-amino-5-hydroxymethylpyrimidine diphosphate + (R,Z)- 2-(2-carboxy-4-methylthiazol-5(2H)-ylidene)ethyl phosphate ⇌ diphosphate(3-) + CO(2) + thiamine(1+) monophosphate(2-)  (intracellular)
   Genes: MetaCyc_GHE9_703_MONOMER

80. MNXR62640_i, EC 2.5.1.3
   2 H(+) + 2-Methyl-4-amino-5-hydroxymethylpyrimidine diphosphate + 2-(2-carboxy-4-methylthiazol-5-yl)ethyl phosphate ⇌ diphosphate(3-) + CO(2) + thiamine(1+) monophosphate(2-)  (intracellular)
   Genes: MetaCyc_GHE9_703_MONOMER

81. 4-(phosphonooxy)threonine:NAD oxidoreductase, EC 1.1.1.262
   NADH(2-) + 3-ammonio-2-oxopropyl phosphate(1-) + CO(2) ⇌ 4-(phosphonooxy)-L-threonine + NAD(+)  (intracellular)
   Genes: MetaCyc_GHE9_1489_MONOMER

82. Secondary_alcohol:NAD+ oxidoreductase, EC 1.1.1.1, 1.1.1.-
   H(+) + NADH(2-) + ketone ⇌ a secondary alcohol + NAD(+)  (intracellular)
   Genes: MetaCyc_GHE9_18_MONOMER or MetaCyc_GHE9_19_MONOMER or MetaCyc_GHE9_890_MONOMER or MetaCyc_GHE9_1042_MONOMER or MetaCyc_GHE9_1823_MONOMER or MetaCyc_GHE9_1981_MONOMER

83. MNXR22320_i, EC 1.1.1.35
   H(+) + NADH(2-) + 3,24-dioxocholest-4-en-26-oyl-CoA ⇌ NAD(+) + 24-hydroxy-3-oxocholest-4-en-26-oyl-CoA  (intracellular)
   Genes: MetaCyc_GHE9_1571_MONOMER or MetaCyc_GHE9_2271_MONOMER

84. MNXR61444_i, EC 1.1.1.211, 1.1.1.35
   H(+) + NADH(2-) + 3-oxo-fatty acyl-CoA(4-) ⇌ a (3S)-3-hydroxyacyl-CoA + NAD(+)  (intracellular)
   Genes: MetaCyc_GHE9_1571_MONOMER or MetaCyc_GHE9_2271_MONOMER

85. MNXR20609_i, EC 5.1.2.3
   a (3R)-3-hydroxyacyl-CoA ⇌ a (3S)-3-hydroxyacyl-CoA  (intracellular)
   Genes: MetaCyc_GHE9_2271_MONOMER

86. MNXR20333_i, EC 4.2.1.17, 4.2.1.74
   H2O + a trans-2-enoyl-CoA ⇌ a (3S)-3-hydroxyacyl-CoA  (intracellular)
   Genes: MetaCyc_GHE9_777_MONOMER or MetaCyc_GHE9_1051_MONOMER or MetaCyc_GHE9_1545_MONOMER or MetaCyc_GHE9_10_MONOMER or MetaCyc_GHE9_351_MONOMER or MetaCyc_GHE9_393_MONOMER or MetaCyc_GHE9_1264_MONOMER or MetaCyc_GHE9_1546_MONOMER

87. MNXR22345_i, EC 1.1.1.35
   H(+) + NADH(2-) + 3-[(3aS,4S,5R,7aS)-5-hydroxy-7a-methyl-1-oxo-octahydro-1H-inden-4-yl]-3-oxopropanoyl-CoA ⇌ NAD(+) + 3-[(3aS,4S,5R,7aS)-5-hydroxy-7a-methyl-1-oxo-octahydro-1H-inden-4-yl]-3-hydroxypropanoyl-CoA  (intracellular)
   Genes: MetaCyc_GHE9_1571_MONOMER or MetaCyc_GHE9_2271_MONOMER

88. MNXR22344_i, EC 4.2.1.-
   H2O + (2E)-3-[(3aS,4S,5R,7aS)-5-hydroxy-7a-methyl-1-oxo-octahydro-1H-inden-4-yl]prop-2-enoyl-CoA ⇌ 3-[(3aS,4S,5R,7aS)-5-hydroxy-7a-methyl-1-oxo-octahydro-1H-inden-4-yl]-3-hydroxypropanoyl-CoA  (intracellular)

89. MNXR62610_i, EC 1.1.1.35
   H(+) + NADH(2-) + 3-oxodecanoyl-CoA ⇌ (S)-3-hydroxydecanoyl-CoA + NAD(+)  (intracellular)
   Genes: MetaCyc_GHE9_1571_MONOMER

90. MNXR62629_i, EC 1.1.1.35
   H(+) + NADH(2-) + 3-oxohexanoyl-CoA ⇌ (S)-3-hydroxyhexanoyl-CoA + NAD(+)  (intracellular)
   Genes: MetaCyc_GHE9_1571_MONOMER

91. MNXR62675_i, EC 1.2.1.-
   H(+) + NADH(2-) + propanoyl-CoA ⇌ CoA + NAD(+) + propanal  (intracellular)

92. MNXR21331_i, EC 1.1.1.35
   H(+) + NADH(2-) + 4-hydroxybenzoyl-acetyl-CoA ⇌ 3-(4-hydroxyphenyl)-3-hydroxy-propionyl-CoA + NAD(+)  (intracellular)
   Genes: MetaCyc_GHE9_1571_MONOMER or MetaCyc_GHE9_2271_MONOMER

93. MNXR21330_i, EC 4.2.1.17
   H2O + 4-coumaroyl-CoA ⇌ 3-(4-hydroxyphenyl)-3-hydroxy-propionyl-CoA  (intracellular)
   Genes: MetaCyc_GHE9_777_MONOMER or MetaCyc_GHE9_1051_MONOMER or MetaCyc_GHE9_1545_MONOMER or MetaCyc_GHE9_10_MONOMER or MetaCyc_GHE9_351_MONOMER or MetaCyc_GHE9_393_MONOMER or MetaCyc_GHE9_1264_MONOMER or MetaCyc_GHE9_1546_MONOMER

94. MNXR62429_i, EC 1.1.1.35
   H(+) + NADH(2-) + acetoacetyl-CoA ⇌ (S)-3-hydroxybutanoyl-CoA(4-) + NAD(+)  (intracellular)
   Genes: MetaCyc_GHE9_1571_MONOMER

95. MNXR61626_i, EC 1.1.1.157
   H(+) + NADPH + acetoacetyl-CoA ⇌ (S)-3-hydroxybutanoyl-CoA(4-) + NADP(+)  (intracellular)
   Genes: MetaCyc_GHE9_1265_MONOMER

96. MNXR20356_i, EC 1.18.1.2
   H(+) + an oxidized flavodoxin + NADPH ⇌ a reduced flavodoxin + NADP(+)  (intracellular)
   Genes: MetaCyc_GHE9_1566_MONOMER

97. MNXR24365_i
   H2O + dATP + an oxidized flavodoxin ⇌ ATP + a reduced flavodoxin  (intracellular)

98. MNXR24366_i
   H2O + dGTP(3-) + an oxidized flavodoxin ⇌ a reduced flavodoxin + GTP  (intracellular)

99. MNXR24363_i
   H2O + dCTP(3-) + an oxidized flavodoxin ⇌ a reduced flavodoxin + CTP(3-)  (intracellular)

100. MNXR24364_i
   H2O + an oxidized flavodoxin + dUTP(3-) ⇌ UTP (3-) + a reduced flavodoxin  (intracellular)

101. MNXR14429_i, EC 3.1.3.2, 3.6.1.29, 3.6.1.5
   H(+) + 2 H(+) + UMP(2-) + 2 phosphate ⇌ UTP (3-) + 2 H2O  (intracellular)

102. MNXR24870_i, EC 2.7.7.59
   diphosphate(3-) + a uridylylated PII protein ⇌ a PII protein + UTP (3-)  (intracellular)
   Genes: MetaCyc_GHE9_456_MONOMER

103. MNXR9881_i, EC 3.6.1.5
   2 H2O + CTP(3-) ⇌ H(+) + 2 H(+) + CMP + 2 phosphate  (intracellular)

104. MNXR23872_i, EC 1.3.1.39
   H(+) + NADPH + a trans-Δ2-decenoyl-[acp] ⇌ NADP(+) + a decanoyl-[acp]  (intracellular)
   Genes: MetaCyc_GHE9_349_MONOMER

105. MNXR37883_i, EC 2.3.1.41
   CO(2) + a 3-oxo-dodecanoyl-[acp] + holo-[acyl-carrier protein] ⇌ a decanoyl-[acp] + a malonyl-[acp]  (intracellular)
   Genes: MetaCyc_GHE9_2233_MONOMER or MetaCyc_GHE9_2320_MONOMER

106. MNXR63795_i, EC 2.3.1.41
   H(+) + a decanoyl-[acp] + malonyl-CoA ⇌ CoA + CO(2) + a 3-oxo-dodecanoyl-[acp]  (intracellular)
   Genes: MetaCyc_GHE9_2233_MONOMER or MetaCyc_GHE9_2320_MONOMER or MetaCyc_GHE9_349_MONOMER or MetaCyc_GHE9_1442_MONOMER

107. MNXR23874_i, EC 1.1.1.100
   H(+) + NADPH + a 3-oxo-dodecanoyl-[acp] ⇌ a (R)-3-hydroxydodecanoyl-[acp] + NADP(+)  (intracellular)
   Genes: MetaCyc_GHE9_533_MONOMER

108. MNXR23875_i, EC 4.2.1.59
   H2O + a trans dodec-2-enoyl-[acp] ⇌ a (R)-3-hydroxydodecanoyl-[acp]  (intracellular)
   Genes: MetaCyc_GHE9_349_MONOMER

109. 5,6,7,8-Tetrahydrobiopterin:NADP+ oxidoreductase, EC 1.5.1.33
   5,6,7,8-tetrahydrobiopterin + 2 NADP(+) ⇌ 2 H(+) + biopterin + 2 NADPH  (intracellular)
   Genes: MetaCyc_GHE9_1025_MONOMER

110. RXN-14050
   1-pyrroline-3-hydroxy-5-carboxylate + NADP(+) + 2 H2O ⇌ NADPH + H(+) + 4-hydroxy-L-glutamate: C5H8NO5  (intracellular)
   Genes: MetaCyc_GHE9_1168_MONOMER

111. MNXR23862_i, EC 1.3.1.39
   H(+) + NADPH + a crotonyl-[acp] ⇌ NADP(+) + a butyryl-[acp]  (intracellular)
   Genes: MetaCyc_GHE9_349_MONOMER

112. MNXR63792_i, EC 2.3.1.41
   H(+) + a butyryl-[acp] + malonyl-CoA ⇌ CoA + CO(2) + a 3-oxo-hexanoyl-[acp]  (intracellular)
   Genes: MetaCyc_GHE9_2233_MONOMER or MetaCyc_GHE9_2320_MONOMER or MetaCyc_GHE9_349_MONOMER or MetaCyc_GHE9_1442_MONOMER

113. MNXR23864_i, EC 1.1.1.100
   H(+) + NADPH + a 3-oxo-hexanoyl-[acp] ⇌ an (R)-3-hydroxyhexanoyl-[acp] + NADP(+)  (intracellular)
   Genes: MetaCyc_GHE9_533_MONOMER

114. MNXR23865_i, EC 4.2.1.59
   H2O + a trans hex-2-enoyl-[acp] ⇌ an (R)-3-hydroxyhexanoyl-[acp]  (intracellular)
   Genes: MetaCyc_GHE9_349_MONOMER

115. RXN3O-5293
   a stearoyl-[acp] + NADP(+) ⇌ a trans-octadec-2-enoyl-[acp] + NADPH + H(+)  (intracellular)
   Genes: MetaCyc_GHE9_349_MONOMER

116. MNXR23933_i, EC 4.2.1.59
   a trans-octadec-2-enoyl-[acp] + H2O ⇌ a (R)-3-hydroxystearoyl-[acp]  (intracellular)

117. MNXR23932_i, EC 1.1.1.100
   H(+) + a 3-oxo-stearoyl-[acp] + NADPH ⇌ a (R)-3-hydroxystearoyl-[acp] + NADP(+)  (intracellular)
   Genes: MetaCyc_GHE9_533_MONOMER

118. MNXR23880_i, EC 1.3.1.39
   H(+) + NADPH + a trans tetradec-2-enoyl-[acp] ⇌ NADP(+) + a myristoyl-[acp]  (intracellular)
   Genes: MetaCyc_GHE9_349_MONOMER

119. MNXR63797_i, EC 2.3.1.41
   H(+) + a myristoyl-[acp] + malonyl-CoA ⇌ CoA + CO(2) + a 3-oxo-palmitoyl-[acp]  (intracellular)
   Genes: MetaCyc_GHE9_2233_MONOMER or MetaCyc_GHE9_2320_MONOMER or MetaCyc_GHE9_349_MONOMER or MetaCyc_GHE9_1442_MONOMER

120. MNXR23882_i, EC 1.1.1.100
   H(+) + NADPH + a 3-oxo-palmitoyl-[acp] ⇌ an (R)-3-hydroxypalmitoyl-[acp] + NADP(+)  (intracellular)
   Genes: MetaCyc_GHE9_533_MONOMER

121. MNXR20008_i, EC 4.2.1.59
   H2O + a trans hexadecenoyl-[acp] ⇌ an (R)-3-hydroxypalmitoyl-[acp]  (intracellular)

122. MNXR23883_i, EC 1.3.1.39
   H(+) + NADPH + a trans hexadecenoyl-[acp] ⇌ a palmitoyl-[acp] + NADP(+)  (intracellular)
   Genes: MetaCyc_GHE9_349_MONOMER

123. MNXR63788_i, EC 2.3.1.41
   H(+) + a palmitoyl-[acp] + malonyl-CoA ⇌ a 3-oxo-stearoyl-[acp] + CoA + CO(2)  (intracellular)
   Genes: MetaCyc_GHE9_2233_MONOMER or MetaCyc_GHE9_2320_MONOMER or MetaCyc_GHE9_1442_MONOMER

124. RXN3O-1803
   a palmitoyl-[acp] + a malonyl-[acp] ⇌ a 3-oxo-stearoyl-[acp] + CO(2) + holo-[acyl-carrier protein]  (intracellular)
   Genes: MetaCyc_GHE9_2233_MONOMER or MetaCyc_GHE9_2320_MONOMER